N-Glycan biosynthesis - Hibiscus syriacus (Rose-of-Sharon)
KEGG pathway hsyr00510
Organism: Hibiscus syriacus (Rose-of-Sharon) (Eukaryotes > Plants > Eudicots > Mallow family)
Genes are placed on KEGG's reference pathway by orthology. The organism may not use every step.
Class: Metabolism > Glycan biosynthesis and metabolism

N-glycan precursor biosynthesis (module M00055, complete in this genome)
1) Dolichyl phosphate => N-Acetyl-D-glucosaminyldiphosphodolichol. UDP-N-acetyl-alpha-D-glucosamine + Dolichyl phosphate <=> UMP + N-Acetyl-D-glucosaminyldiphosphodolichol (R05969, EC 2.7.8.15). Catalysed by UDP-N-acetylglucosamine--dolichyl-phosphate N-acetylglucosaminephosphotransferase: 120130238, 120146643.
2) N-Acetyl-D-glucosaminyldiphosphodolichol => N,N'-Chitobiosyldiphosphodolichol. UDP-N-acetyl-D-glucosamine + N-Acetyl-D-glucosaminyldiphosphodolichol <=> UDP + N,N'-Chitobiosyldiphosphodolichol (R05970, EC 2.4.1.141). Catalysed by beta-1,4-N-acetylglucosaminyltransferase: 120115303, 120150297; beta-1,4-N-acetylglucosaminyltransferase: 120137428, 120170002, 120210366.
3) N,N'-Chitobiosyldiphosphodolichol => (GlcNAc)2 (Man)1 (PP-Dol)1. GDP-D-mannose + N,N'-Chitobiosyldiphosphodolichol <=> GDP + G00003 (R05972, EC 2.4.1.142). Catalysed by beta-1,4-mannosyltransferase: 120166738, 120169043.
4) (GlcNAc)2 (Man)1 (PP-Dol)1 => (GlcNAc)2 (Man)2 (PP-Dol)1. GDP-D-mannose + G00003 <=> GDP + G00004 (R05973, EC 2.4.1.132). Catalysed by alpha-1,3/alpha-1,6-mannosyltransferase: 120160204, 120219440.
5) (GlcNAc)2 (Man)2 (PP-Dol)1 => (GlcNAc)2 (Man)3 (PP-Dol)1. GDP-D-mannose + G00004 <=> GDP + G00005 (R06238, EC 2.4.1.257). Catalysed by alpha-1,3/alpha-1,6-mannosyltransferase: 120160204, 120219440.
6) (GlcNAc)2 (Man)3 (PP-Dol)1 => (GlcNAc)2 (Man)4 (PP-Dol)1. G00005 + GDP-D-mannose <=> G10526 + GDP (R06127, EC 2.4.1.131). Catalysed by alpha-1,2-mannosyltransferase: 120128724, 120162302.
7) (GlcNAc)2 (Man)4 (PP-Dol)1 => (GlcNAc)2 (Man)5 (PP-Dol)1. G10526 + GDP-D-mannose <=> G00006 + GDP (R06128, EC 2.4.1.131). Catalysed by alpha-1,2-mannosyltransferase: 120128724, 120162302.
8) (GlcNAc)2 (Man)5 (PP-Dol)1 => (GlcNAc)2 (Man)6 (PP-Dol)1. Dolichyl phosphate D-mannose + G00006 <=> Dolichyl phosphate + G10595 (R06258, EC 2.4.1.258). Catalysed by alpha-1,3-mannosyltransferase: 120152062, 120173689.
9) (GlcNAc)2 (Man)6 (PP-Dol)1 => (GlcNAc)2 (Man)7 (PP-Dol)1. Dolichyl phosphate D-mannose + G10595 <=> Dolichyl phosphate + G10596 (R06259, EC 2.4.1.259). Catalysed by alpha-1,2-mannosyltransferase: 120123262, 120161409, 120198367.
10) (GlcNAc)2 (Man)7 (PP-Dol)1 => (GlcNAc)2 (Man)8 (PP-Dol)1. Dolichyl phosphate D-mannose + G10596 <=> Dolichyl phosphate + G10597 (R06260, EC 2.4.1.260). Catalysed by alpha-1,6-mannosyltransferase: 120161313.
11) (GlcNAc)2 (Man)8 (PP-Dol)1 => (GlcNAc)2 (Man)9 (PP-Dol)1. Dolichyl phosphate D-mannose + G10597 <=> Dolichyl phosphate + G00007 (R06261, EC 2.4.1.261). Catalysed by alpha-1,2-mannosyltransferase: 120123262, 120161409, 120198367.
12) From the substrate of step 1: Dolichyl phosphate => Dolichyl beta-D-glucosyl phosphate. UDP-glucose + Dolichyl phosphate <=> UDP + Dolichyl beta-D-glucosyl phosphate (R01005, EC 2.4.1.117). Catalysed by dolichyl-phosphate beta-glucosyltransferase: 120143846, 120157763, 120165868, 120197914.
13) Dolichyl beta-D-glucosyl phosphate + (GlcNAc)2 (Man)9 (PP-Dol)1 => (Glc)1 (GlcNAc)2 (Man)9 (PP-Dol)1. Dolichyl D-glucosyl phosphate + G00007 <=> Dolichyl phosphate + G10598 (R06262, EC 2.4.1.267). Catalysed by alpha-1,3-glucosyltransferase: 120175146, 120206756.
14) (Glc)1 (GlcNAc)2 (Man)9 (PP-Dol)1 => (Glc)2 (GlcNAc)2 (Man)9 (PP-Dol)1. Dolichyl D-glucosyl phosphate + G10598 <=> Dolichyl phosphate + G10599 (R06263, EC 2.4.1.265). Catalysed by alpha-1,3-glucosyltransferase: 120114904, 120118408, 120186581.
15) (Glc)2 (GlcNAc)2 (Man)9 (PP-Dol)1 => (Glc)3 (GlcNAc)2 (Man)9 (PP-Dol)1. Dolichyl D-glucosyl phosphate + G10599 <=> Dolichyl phosphate + G00008 (R06264, EC 2.4.1.256). Catalysed by alpha-1,2-glucosyltransferase: 120146934.

N-glycan precursor trimming (module M00073, complete in this genome)
1) (Glc)3 (GlcNAc)2 (Man)9 (Asn)1 => (Glc)2 (GlcNAc)2 (Man)9 (Asn)1. H2O + G00009 <=> beta-D-Glucose + G00171 (R05979, EC 3.2.1.106). Catalysed by mannosyl-oligosaccharide glucosidase: 120118001, 120149406.
2) (Glc)2 (GlcNAc)2 (Man)9 (Asn)1 => (Glc)1 (GlcNAc)2 (Man)9 (Asn)1. H2O + G00171 <=> D-Glucose + G00010 (R05980, EC 3.2.1.207). Catalysed by mannosyl-oligosaccharide alpha-1,3-glucosidase: 120140897, 120181437.
3) (Glc)1 (GlcNAc)2 (Man)9 (Asn)1 => (GlcNAc)2 (Man)9 (Asn)1. H2O + G00010 <=> D-Glucose + G00011 (R05981, EC 3.2.1.207). Catalysed by mannosyl-oligosaccharide alpha-1,3-glucosidase: 120140897, 120181437.
4) (GlcNAc)2 (Man)9 (Asn)1 => (GlcNAc)2 (Man)8 (Asn)1. H2O + G00011 <=> D-Mannose + G10694 (R06722, EC 3.2.1.209). Catalysed by endoplasmic reticulum Man9GlcNAc2 1,2-alpha-mannosidase: 120148449.
5) (GlcNAc)2 (Man)8 (Asn)1 => (GlcNAc)2 (Man)5 (Asn)1. G10694 + 3 H2O <=> G00012 + 3 D-Mannose (R12479, EC 3.2.1.113). Catalysed by mannosyl-oligosaccharide alpha-1,2-mannosidase: 120126163, 120138761.

Further reactions
- (GlcNAc)3 (Man)5 (Asn)1 => (GlcNAc)3 (Man)3 (Asn)1. G00013 + 2 H2O <=> G00014 + 2 alpha-D-Mannose (R05984, EC 3.2.1.114). Catalysed by alpha-mannosidase II: 120147408, 120171969.
- (GlcNAc)3 (Man)3 (Asn)1 => (GlcNAc)4 (Man)3 (Asn)1. UDP-N-acetyl-D-glucosamine + G00014 <=> UDP + G00015 (R05985, EC 2.4.1.143). Catalysed by alpha-1,6-mannosyl-glycoprotein beta-1,2-N-acetylglucosaminyltransferase: 120126768, 120166120.
- (GlcNAc)4 (Man)3 (Asn)1 => (GlcNAc)5 (Man)3 (Asn)1. UDP-N-acetyl-D-glucosamine + G00015 <=> UDP + G00019 (R05986, EC 2.4.1.144). Catalysed by beta-1,4-mannosyl-glycoprotein beta-1,4-N-acetylglucosaminyltransferase: 120123614, 120125088, 120148960, 120171002, 120176902, 120182630, 120184282, 120198049, 120201107, 120203694, 120210885, 120211540, 120212886, 120215293, 120216084.
- (Glc)3 (GlcNAc)2 (Man)9 (PP-Dol)1 + Protein asparagine => Dolichyl diphosphate + (Glc)3 (GlcNAc)2 (Man)9 (Asn)1. Protein asparagine + G00008 <=> Dolichyl diphosphate + G00009 (R05976, EC 2.4.99.18). Catalysed by dolichyl-diphosphooligosaccharide---protein glycosyltransferase subunit 4: 120147033, 120213295; dolichyl-diphosphooligosaccharide---protein glycosyltransferase: 120114865, 120124260, 120129479, 120156249, 120156643, 120164672; dolichyl-diphosphooligosaccharide---protein glycosyltransferase subunit 1 (ribophorin I): 120165844; dolichyl-diphosphooligosaccharide---protein glycosyltransferase subunit 2 (ribophorin II): 120158226, 120167760, 120186195, 120189093; dolichyl-diphosphooligosaccharide---protein glycosyltransferase subunit DAD1/OST2: 120219207; dolichyl-diphosphooligosaccharide---protein glycosyltransferase subunit DDOST/WBP1: 120129318, 120149574; oligosaccharyltransferase complex subunit OSTC: 120124314, 120202582; transmembrane protein 258: 120180049, 120218689; dolichyl-diphosphooligosaccharide--protein glycosyltransferase subunit KCP2: 120180393.
- Dolichol => Dolichyl phosphate. CTP + Dolichol <=> CDP + Dolichyl phosphate (R01018, EC 2.7.1.108). Catalysed by dolichol kinase: 120113510, 120117237.
- GDP-mannose + Dolichyl phosphate => Dolichyl phosphate D-mannose. GDP-mannose + Dolichyl phosphate <=> GDP + Dolichyl phosphate D-mannose (R01009, EC 2.4.1.83). Catalysed by dolichol-phosphate mannosyltransferase: 120157225, 120160743, 120197977; dolichol-phosphate mannosyltransferase subunit 3: 120165114.
- (GlcNAc)2 (Man)5 (Asn)1 => (GlcNAc)3 (Man)5 (Asn)1. UDP-N-acetyl-D-glucosamine + G00012 <=> UDP + G00013 (R05983, EC 2.4.1.101). Catalysed by alpha-1,3-mannosyl-glycoprotein beta-1,2-N-acetylglucosaminyltransferase: 120114367, 120120335, 120121814, 120173830.
- Dolichyl diphosphate => Dolichyl phosphate. Dolichyl diphosphate + H2O <=> Dolichyl phosphate + Orthophosphate (R01004, EC 3.6.1.43). Catalysed by dolichyldiphosphatase: 120113796, 120153805, 120185769, 120188223.
- Polyprenol => Dolichol. Dolichol + NADP+ <=> Polyprenol + NADPH + H+ (R12299, EC 1.3.1.94). Catalysed by 3-oxo-5-alpha-steroid 4-dehydrogenase 3 / polyprenol reductase: 120216328.
- ditrans,polycis-Polyprenal => Dolichal. Dolichal + NADP+ <=> ditrans,polycis-Polyprenal + NADPH + H+ (R13444, EC 1.3.1.94). Catalysed by 3-oxo-5-alpha-steroid 4-dehydrogenase 3 / polyprenol reductase: 120216328.

Interactions and regulation (reference wiring, genes placed by orthology)
- Key: -> activation, -| inhibition, => induced expression, =| repressed expression, --- binding, -+- dissociation, ..> indirect effect, -/- lost interaction, ... state change.
- 120148449 [MAN1B] is linked to 120126163 [MAN1A_C]/120138761 [MAN1A_C] (relation type not given)
- 120126163 [MAN1A_C]/120138761 [MAN1A_C] is linked to 120114367 [MGAT1] group (120114367 [MGAT1], 120120335 [MGAT1], 120121814 [MGAT1], 120173830 [MGAT1]) (relation type not given)

Modules complete in this genome
- N-glycan precursor biosynthesis (M00055)
- N-glycosylation by oligosaccharyltransferase (M00072)
- N-glycan precursor trimming (M00073)
